phaeogem Pleurocladia lacustris: L-ascorbate biosynthesis IV (animals, D-glucuronate pathway)
Organism: Pleurocladia lacustris
3 reactions and 5 genes.

1. RXN-14693
   D-glucopyranuronate <=> aldehydo-D-glucuronate  (cytosol)

2. L-Gulonate:NADP+ 6-oxidoreductase (GLUCURONATE-REDUCTASE-RXN)
   aldehydo-D-glucuronate + NADPH + H+ => L-gulonate + NADP+  (cytosol)
   Genes: P_lacustris_contig784_14432_1

3. L-Gulono-1,4-lactone lactonohydrolase (RXN-8783)
   H2O + L-gulono-1,4-lactone <=> H+ + L-gulonate  (cytosol)
   Genes: (P_lacustris_contig602_12567_1) or (P_lacustris_contig62_12720_1) or (P_lacustris_contig193_5404_1) or (P_lacustris_contig1785_4792_1)